Organism: Helianthus annuus
Source: MapMan bin assignment (PLAZA 5.0)

Genes assigned to this bin (2):
- HanXRQChr11g0341851
- HanXRQChr04g0115771

MapMan bin: Phytohormone action > brassinosteroid > perception and signal transduction > protein kinase (BIN2)
Identifier: 11.3.2.3
Parent bin: Phytohormone action > brassinosteroid > perception and signal transduction
